Biotin biosynthesis in Desulfurispira natronophila

Class: Cofactor biosynthesis. Proteins placed by automatic annotation (unreviewed entries).

Sub-pathway: biotin from 7,8-diaminononanoate
Step 2 of 2: biotin synthase (EC 2.8.1.6). Genes: bioB (HNR37_000342, A0A7W7Y333)
  (4R,5S)-dethiobiotin + (sulfur carrier)-SH + 2 reduced [2Fe-2S]-[ferredoxin] + 2 S-adenosyl-L-methionine = (sulfur carrier)-H + biotin + 2 5'-deoxyadenosine + 2 L-methionine + 2 oxidized [2Fe-2S]-[ferredoxin] [RHEA:22060]
